# Solute transport > primary active transport > P-type ATPase superfamily > P1 family

Organism: Zostera marina
Source: MapMan bin assignment (PLAZA 5.0)

Solute transport > primary active transport > P-type ATPase superfamily > P1 family > P1B-type heavy metal cation-transporting ATPase (HMA) (9):
Zosma03g07150 Zosma03g25690 Zosma03g33990 Zosma05g20090 Zosma05g26630 Zosma05g28250 Zosma05g30130 Zosma07g02090 Zosma07g02120

Identifier: 24.1.2.1
Parent bin: Solute transport > primary active transport > P-type ATPase superfamily
Child terms with annotated genes: Solute transport > primary active transport > P-type ATPase superfamily > P1 family > P1B-type heavy metal cation-transporting ATPase (HMA) (9)
